Organism: Epirrita autumnata. Proteins placed by automatic annotation (unreviewed entries).

Member: cytochrome-c oxidase (EC 7.1.1.9). Genes: COI (D8W7T8)
  4 Fe(II)-[cytochrome c] + O2 + 8 H(+)(in) = 4 Fe(III)-[cytochrome c] + 2 H2O + 4 H(+)(out) [RHEA:11436]

Pathway: oxidative phosphorylation (energy metabolism) in Epirrita autumnata.
